Glycerophospholipid metabolism - Photorhabdus akhurstii
KEGG pathway pakh00564
Organism: Photorhabdus akhurstii (Prokaryotes > Bacteria > Enterobacteria > Photorhabdus)
Derived from the reference map by orthology, which does not show that the pathway is active here.
Class: Metabolism > Lipid metabolism

[Phosphatidylethanolamine (PE) biosynthesis, PA => PS => PE (module M00093, complete in this genome)]
Step 1: Phosphatidate => CDP-diacylglycerol. CTP + Phosphatidate <=> Diphosphate + CDP-diacylglycerol (R01799, EC 2.7.7.41). Catalysed by phosphatidate cytidylyltransferase: B0X70_03875, B0X70_24225.
Step 2: CDP-diacylglycerol => Phosphatidylserine. CDP-diacylglycerol + L-Serine <=> CMP + Phosphatidylserine (R01800, EC 2.7.8.8). Catalysed by CDP-diacylglycerol---serine O-phosphatidyltransferase: pssA (B0X70_06480); CDP-diacylglycerol---serine O-phosphatidyltransferase: B0X70_22725.
Step 3: Phosphatidylserine => Phosphatidylethanolamine. Phosphatidylserine <=> Phosphatidylethanolamine + CO2 (R02055, EC 4.1.1.65). Catalysed by phosphatidylserine decarboxylase: B0X70_23165.

[Further reactions]
1,2-Diacyl-sn-glycerol => Phosphatidate. ATP + 1,2-Diacyl-sn-glycerol <=> ADP + Phosphatidate (R02240, EC 2.7.1.107). Catalysed by diacylglycerol kinase (ATP): B0X70_02510.
sn-Glycero-3-phosphocholine => sn-Glycerol 3-phosphate + Choline. sn-Glycero-3-phosphocholine + H2O <=> Choline + sn-Glycerol 3-phosphate (R01030, EC 3.1.4.46). Catalysed by glycerophosphoryl diester phosphodiesterase: B0X70_20935.
sn-Glycerol 3-phosphate <=> Glycerone phosphate. sn-Glycerol 3-phosphate + NAD+ <=> Glycerone phosphate + NADH + H+ (R00842, EC 1.1.1.94). Catalysed by glycerol-3-phosphate dehydrogenase (NAD(P)+): B0X70_24740.
1-Acyl-sn-glycerol 3-phosphate => Phosphatidate. Phosphatidate + CoA <=> 1-Acyl-sn-glycerol 3-phosphate + Acyl-CoA (R02241, EC 2.3.1.51). Catalysed by 1-acyl-sn-glycerol-3-phosphate acyltransferase: B0X70_19760.
sn-Glycerol 3-phosphate <=> Glycerone phosphate. sn-Glycerol 3-phosphate + NADP+ <=> Glycerone phosphate + NADPH + H+ (R00844, EC 1.1.1.94). Catalysed by glycerol-3-phosphate dehydrogenase (NAD(P)+): B0X70_24740.
sn-Glycerol 3-phosphate <=> Glycerone phosphate. sn-Glycerol 3-phosphate + FAD <=> Glycerone phosphate + FADH2 (R00848, EC 1.1.5.3). Catalysed by glycerol-3-phosphate dehydrogenase: B0X70_00795.
sn-Glycerol 3-phosphate => 1-Acyl-sn-glycerol 3-phosphate. sn-Glycerol 3-phosphate + Acyl-CoA <=> 1-Acyl-sn-glycerol 3-phosphate + CoA (R00851, EC 2.3.1.15). Catalysed by glycerol-3-phosphate O-acyltransferase: B0X70_02505.
sn-Glycerol 3-phosphate => 1-Acyl-sn-glycerol 3-phosphate. Acyl phosphate + sn-Glycerol 3-phosphate <=> 1-Acyl-sn-glycerol 3-phosphate + Orthophosphate (R12241, EC 2.3.1.275). Catalysed by acyl phosphate:glycerol-3-phosphate acyltransferase: B0X70_19900.
Ethanolamine <=> Acetaldehyde. Ethanolamine <=> Acetaldehyde + Ammonia (R00749, EC 4.3.1.7). Catalysed by ethanolamine ammonia-lyase large subunit: B0X70_15205; ethanolamine ammonia-lyase small subunit: B0X70_15210; ethanolamine utilization protein EutA: eutA (B0X70_15200).
sn-Glycero-3-phosphoethanolamine => Ethanolamine + sn-Glycerol 3-phosphate. sn-Glycero-3-phosphoethanolamine + H2O <=> Ethanolamine + sn-Glycerol 3-phosphate (R01470, EC 3.1.4.46). Catalysed by glycerophosphoryl diester phosphodiesterase: B0X70_20935.
2-Acyl-sn-glycero-3-phosphoethanolamine => Phosphatidylethanolamine. Acyl-[acyl-carrier protein] + 2-Acyl-sn-glycero-3-phosphoethanolamine <=> Acyl-carrier protein + Phosphatidylethanolamine (R04864, EC 2.3.1.40). Catalysed by acyl-[acyl-carrier-protein]-phospholipid O-acyltransferase / long-chain-fatty-acid--[acyl-carrier-protein] ligase: B0X70_06305.
CDP-diacylglycerol => Phosphatidylglycerophosphate. CDP-diacylglycerol + sn-Glycerol 3-phosphate <=> CMP + Phosphatidylglycerophosphate (R01801, EC 2.7.8.5). Catalysed by CDP-diacylglycerol---glycerol-3-phosphate 3-phosphatidyltransferase: B0X70_10420.

[Other genes on the map]
B0X70_23335: lysophospholipase [K01048; EC 3.1.1.5]
B0X70_19380: phosphatidylglycerophosphatase
B0X70_12380: phosphatidylglycerophosphatase
B0X70_12580: cardiolipin synthase

[Modules complete in this genome]
Phosphatidylethanolamine (PE) biosynthesis, PA => PS => PE (M00093)
